ABC transporters - Rothia terrae
KEGG pathway rter02010
Organism: Rothia terrae (Prokaryotes > Bacteria > Actinomycetota > Rothia)
Genes are placed on KEGG's reference pathway by orthology. The organism may not use every step.
Class: Environmental Information Processing > Membrane transport

The ATP-binding cassette (ABC) transporters form one of the largest known protein families, and are widespread in bacteria, archaea, and eukaryotes. They couple ATP hydrolysis to active transport of a wide variety of substrates such as ions, sugars, lipids, sterols, peptides, proteins, and drugs. The structure of a prokaryotic ABC transporter usually consists of three components; typically two integral membrane proteins each having six transmembrane segments, two peripheral proteins that bind and hydrolyze ATP, and a periplasmic (or lipoprotein) substrate-binding protein. Many of the genes for the three components form operons as in fact observed in many bacterial and archaeal genomes. On the other hand, in a typical eukaryotic ABC transporter, the membrane spanning protein and the ATP-binding protein are fused, forming a multi-domain protein with the membrane-spanning domain (MSD) and the nucleotide-binding domain (NBD).

Interactions and regulation (reference wiring, genes placed by orthology):
- Orthophosphate is linked to the complex of IDM49_01625 [pstB] + pstA + pstC + pstS (relation type not given).
- Hemine is linked to the complex of IDM49_01795 [hrtA] + IDM49_01790 [hrtB] (relation type not given).
- Molybdate is linked to the complex of IDM49_03115 [modB] + modA (relation type not given).
- L-Cystine is linked to the complex of IDM49_10350 [tcyC] + IDM49_10355 [tcyB] + IDM49_10360 [tcyA] (relation type not given).
- L-Glutamate is linked to the complex of IDM49_04010 [gluA] + IDM49_03995 [gluD] + IDM49_04000 [gluC] + IDM49_04005 [gluB] (relation type not given).
- Lipoprotein is linked to IDM49_09895 [lolD] (relation type not given).
- Maltose/Maltodextrin is linked to ugpC (relation type not given).
- Betaine/Choline/L-Proline is linked to the complex of IDM49_10500 [opuA] + IDM49_10490 [opuBD]/IDM49_10495 [opuBD] + IDM49_10485 [opuC]/IDM49_03655 [opuC] (relation type not given).
- Galactose oligosaccharide/Cyclomaltodextrin/Maltodextrin is linked to ugpC (relation type not given).
- Melibiose/Raffinose/Isomaltotriose is linked to ugpC (relation type not given).
- Mannitol/D-Sorbitol is linked to ugpC (relation type not given).
- D-Methionine is linked to the complex of IDM49_01965 [metN] + IDM49_01970 [metI] + IDM49_01960 [metQ] (relation type not given).
- Sucrose/Maltose/alpha,alpha-Trehalose is linked to ugpC (relation type not given).
- Glutathione is linked to the complex of IDM49_10265 [gsiD] + IDM49_10260 [gsiC] + IDM49_10255 [gsiB] (relation type not given).
- Cellobiose is linked to ugpC (relation type not given).
- alpha-1,5-L-Arabinobiose/alpha-1,5-L-Arabinotriose/alpha-1,5-L-Arabinotetraose is linked to ugpC (relation type not given).
- Chitobiose is linked to ugpC (relation type not given).
- Manganese is linked to the complex of IDM49_01415 [mntA] + IDM49_01420 [mntB] + IDM49_01410 [mntC] (relation type not given).
- Coelichelin/Fe-enterobactin is linked to the complex of fepB/IDM49_10515 [fagD]/IDM49_09670 [fagD] + IDM49_03290 [fepD]/IDM49_09665 [fepD]/IDM49_10520 [fepD] + IDM49_03300 [fepC]/IDM49_09655 [fepC] + IDM49_03295 [fepG]/IDM49_09660 [fepG]/IDM49_10525 [fepG] (relation type not given).
- D-Glucose/D-Mannose is linked to ugpC (relation type not given).
- Adenosine/Inosine/Uridine is linked to the complex of IDM49_09170 [bmpA] + IDM49_09155 [nupC] + IDM49_09165 [nupA] + IDM49_09160 [nupB] (relation type not given).
- Biotin is linked to the complex of IDM49_06560 [bioN] + IDM49_06555 [bioM] + IDM49_06550 [bioY] (relation type not given).
- Biotin is linked to the complex of IDM49_09490 [ecfT]/IDM49_09695 [ecfT] + IDM49_06550 [bioY] (relation type not given).

Genes:
- modA (IDM49_03110): molybdate ABC transporter substrate-binding protein [K02020]
- IDM49_03115: ABC transporter permease subunit [K02018]
- IDM49_10485: ABC transporter substrate-binding protein [K05845]
- IDM49_03655: hypothetical protein [K05845]
- IDM49_10490: ABC transporter permease [K05846]
- IDM49_10495: ABC transporter permease [K05846]
- IDM49_10500: ABC transporter ATP-binding protein [K05847; EC 7.6.2.9]
- ugpC (IDM49_00755): sn-glycerol-3-phosphate ABC transporter ATP-binding protein UgpC [K10112; EC 7.5.2.-]
- IDM49_09170: BMP family ABC transporter substrate-binding protein [K07335]
- IDM49_09160: ABC transporter permease [K23535]
- IDM49_09155: ABC transporter permease [K23536]
- IDM49_09165: ABC transporter ATP-binding protein [K23537]
- pstS (IDM49_01610): phosphate ABC transporter substrate-binding protein PstS [K02040]
- pstC (IDM49_01615): phosphate ABC transporter permease subunit PstC [K02037]
- pstA (IDM49_01620): phosphate ABC transporter permease PstA [K02038]
- IDM49_01625: phosphate ABC transporter ATP-binding protein [K02036; EC 7.3.2.1]
- IDM49_04005: glutamate ABC transporter substrate-binding protein [K10005]
- IDM49_04000: amino acid ABC transporter permease [K10006]
- IDM49_03995: amino acid ABC transporter permease [K10007]
- IDM49_04010: amino acid ABC transporter ATP-binding protein [K10008; EC 7.4.2.1]
- IDM49_10360: transporter substrate-binding domain-containing protein [K02424]
- IDM49_10355: amino acid ABC transporter permease [K10009]
- IDM49_10350: amino acid ABC transporter ATP-binding protein [K10010; EC 7.4.2.1]
- IDM49_01960: methionine-binding protein [K02073]
- IDM49_01970: ABC transporter permease [K02072]
- IDM49_01965: ATP-binding cassette domain-containing protein [K02071]
- IDM49_10255: ABC transporter family substrate-binding protein [K13889]
- IDM49_10260: ABC transporter permease [K13890]
- IDM49_10265: ABC transporter permease [K13891]
- fepB (IDM49_03305): Fe2+-enterobactin ABC transporter substrate-binding protein [K23185]
- IDM49_10515: iron-siderophore ABC transporter substrate-binding protein [K25286]
- IDM49_09670: ABC transporter substrate-binding protein [K25286]
- IDM49_03290: iron chelate uptake ABC transporter family permease subunit [K23186]
- IDM49_09665: iron ABC transporter permease [K23186]
- IDM49_10520: iron ABC transporter permease [K23186]
- IDM49_03295: iron chelate uptake ABC transporter family permease subunit [K23187]
- IDM49_09660: iron ABC transporter permease [K23187]
- IDM49_10525: iron chelate uptake ABC transporter family permease subunit [K23187]
- IDM49_03300: ABC transporter ATP-binding protein [K23188; EC 7.2.2.17, 7.2.2.-]
- IDM49_09655: ABC transporter ATP-binding protein [K23188; EC 7.2.2.17, 7.2.2.-]
- IDM49_01410: metal ABC transporter substrate-binding protein [K11601]
- IDM49_01420: metal ABC transporter permease [K11602]
- IDM49_01415: metal ABC transporter ATP-binding protein [K11603; EC 7.2.2.5]
- IDM49_06550: biotin transporter BioY [K03523]
- IDM49_06560: energy-coupling factor transporter transmembrane protein EcfT [K16783]
- IDM49_06555: ABC transporter ATP-binding protein [K16784; EC 7.6.2.-]
- IDM49_09490: energy-coupling factor transporter transmembrane protein EcfT [K16785]
- IDM49_09695: hypothetical protein [K16785]
- IDM49_01790: FtsX-like permease family protein [K09813]
- IDM49_01795: ABC transporter ATP-binding protein [K09814; EC 7.6.2.-]
- IDM49_09895: ATP-binding cassette domain-containing protein [K09810; EC 7.6.2.-]
- IDM49_06570: ABC transporter ATP-binding protein [K18887]
- IDM49_06575: ABC transporter ATP-binding protein [K18888]
- cydC (IDM49_07325): thiol reductant ABC exporter subunit CydC [K16014]
